MapMan bin: Redox homeostasis > thiol-based redox regulation > thioredoxin reductase activities > ferredoxin-dependent thioredoxin reductase (FTR) complex
Species: Quercus lobata
Database: MapMan bin assignment (PLAZA 5.0)
Identifier: 10.4.1.2
Parent bin: Redox homeostasis > thiol-based redox regulation > thioredoxin reductase activities
Child terms with annotated genes: Redox homeostasis > thiol-based redox regulation > thioredoxin reductase activities > ferredoxin-dependent thioredoxin reductase (FTR) complex > subunit alpha (1); Redox homeostasis > thiol-based redox regulation > thioredoxin reductase activities > ferredoxin-dependent thioredoxin reductase (FTR) complex > subunit beta (2)

Redox homeostasis > thiol-based redox regulation > thioredoxin reductase activities > ferredoxin-dependent thioredoxin reductase (FTR) complex > subunit alpha (1):
- LOC115965934 (ferredoxin-thioredoxin reductase, variable chain, chloroplastic-like)

Redox homeostasis > thiol-based redox regulation > thioredoxin reductase activities > ferredoxin-dependent thioredoxin reductase (FTR) complex > subunit beta (2):
- QL02p078168
- QL93p0205_0142
